One subsystem of AGORA2 Brevibacillus borstelensis AK1, a genome-scale metabolic model of Brevibacillus borstelensis AK1, version 2.01: 3 reactions and 4 genes.

1. 3 phospho D glyceroyl phosphate alpha D glucose 1 phosphate 6 phosphotransferase
   3-Phospho-D-glyceroyl phosphate + D-Glucose 1-phosphate <-> 3-Phospho-D-glycerate + Alpha-D-Glucose 1,6-bisphosphate  (cytosol)
   Genes: g.31926.CDS.2302

2. maltose trehalose isomerase, EC 5.4.99.16
   Trehalose <-> Maltose  (cytosol)
   Genes: g.31926.CDS.2422 or g.31926.CDS.1101

3. maltose O-acetyltransferase, EC 2.3.1.79
   Acetyl-CoA + Maltose <-> Acetyl-maltose + CoA  (cytosol)
   Genes: g.31926.CDS.3575

Subsystem: Starch and sucrose metabolism